Organism: Mus musculus
Source: Rat Genome Database disease ontology annotations
Evidence codes: ISO sequence orthology

Genes annotated directly (2):
- H6pd (hexose-6-phosphate dehydrogenase (glucose 1-dehydrogenase)): ISO from CTD; ISO PMID:12858176
- Hsd11b1 (hydroxysteroid 11-beta dehydrogenase 1): ISO PMID:12858176; ISO from CTD PMID:25526675

Disease: cortisone reductase deficiency
An endocrine system disease characterized by failure to regenerate the active glucocorticoid cortisol from cortisone resulting in adrenal hyperandrogenism.
Identifier: DOID:0090139
Synonyms: 11-beta-hydroxysteroid dehydrogenase, type i, deficiency of; adrenal androgen excess; adrenal hyperandrogenism; CORTRD
Parent terms: is a hyperandrogenism; is a steroid inherited metabolic disorder; is a Hirsutism
Child terms with annotated genes: cortisone reductase deficiency 2 (1); cortisone reductase deficiency 1 (1)
